Proteasome - Halobaculum magnesiiphilum
KEGG pathway hmp03050
Organism: Halobaculum magnesiiphilum (Prokaryotes > Archaea > Methanobacteriota > Halobaculum)
The steps and any description are KEGG's general ones. This genome's genes are matched to them by orthology.
Class: Genetic Information Processing > Folding, sorting and degradation

Genes
K6T50_07575: proteasome-activating nucleotidase [K03420]
K6T50_14170: proteasome-activating nucleotidase [K03420]
psmA (K6T50_00380): archaeal proteasome endopeptidase complex subunit alpha [K03432; EC 3.4.25.1]
psmA (K6T50_03215): archaeal proteasome endopeptidase complex subunit alpha [K03432; EC 3.4.25.1]
K6T50_02665: proteasome subunit beta [K03433; EC 3.4.25.1]
psmB (K6T50_04625): archaeal proteasome endopeptidase complex subunit beta [K03433; EC 3.4.25.1]
